Organism: Glycine max
Source: MapMan bin assignment (MapMan store resource 533)

Genes assigned to this bin (2):
- rpl20 (50S ribosomal protein L20)
- glyma.12g232100

MapMan bin: Protein biosynthesis > organelle machinery > plastidial ribosome biogenesis > large ribosomal subunit proteome > component bL20c
Identifier: 17.6.2.2.18
Parent bin: Protein biosynthesis > organelle machinery > plastidial ribosome biogenesis > large ribosomal subunit proteome
